A KEGG organism pathway
Organism: Ruditapes philippinarum (Manila clam) (Eukaryotes > Animals > other Protostomes > Mollusks)
Genes are placed on KEGG's reference pathway by orthology. The organism may not use every step.

Reactions
Lc3Cer => Lc4Cer. UDP-D-galactose + Lc3Cer <=> UDP + Lc4Cer (R06006, EC 2.4.1.86). Catalysed by beta-1,3-galactosyltransferase 5: 132724111, 132726510, 132743212, 132752720; beta-1,3-galactosyltransferase 1: 132716939, 132719698, 132721548, 132721549, 132723827, 132726342, 132726343, 132726344, 132726345, 132726773, 132743193, 132747836, 132749281, 132750769, 132751207, 132751636, 132751637, 132753134, 132753168, 132754502; beta-1,3-galactosyltransferase 2: 132736077, 132737946.
Lc3Cer => Paragloboside. UDP-D-galactose + Lc3Cer <=> UDP + Paragloboside (R05977, EC 2.4.1.275, 2.4.1.-). Catalysed by beta-1,4-galactosyltransferase 1: 132713197, 132719020; beta-1,4-galactosyltransferase 2: 132731524; beta-1,4-galactosyltransferase 3: 132725497, 132735778, 132754194; beta-1,4-galactosyltransferase 4: 132731522.
Lc4Cer => IV2Fuc-Lc4Cer. GDP-L-fucose + Lc4Cer <=> GDP + IV2Fuc-Lc4Cer (R06156, EC 2.4.1.69). Catalysed by galactoside 2-L-fucosyltransferase 1/2: 132714121, 132718384, 132719141, 132731407, 132737299, 132737569, 132739401, 132744264, 132749977, 132754589, 132755520, 132757785, 132758061, 132758307.
(Gal)3 (Glc)1 (GlcNAc)1 (Cer)1 => Type IB glycolipid. GDP-L-fucose + G00038 <=> GDP + Type IB glycolipid (R06170, EC 2.4.1.69). Catalysed by galactoside 2-L-fucosyltransferase 1/2: 132714121, 132718384, 132719141, 132731407, 132737299, 132737569, 132739401, 132744264, 132749977, 132754589, 132755520, 132757785, 132758061, 132758307.
nLc5Cer => nLc6Cer. UDP-D-galactose + nLc5Cer <=> UDP + nLc6Cer (R06033, EC 2.4.1.-). Catalysed by beta-1,4-galactosyltransferase 1: 132713197, 132719020; beta-1,4-galactosyltransferase 3: 132725497, 132735778, 132754194; beta-1,4-galactosyltransferase 4: 132731522.
nLc6Cer => VI2Fuc-nLc6. GDP-L-fucose + nLc6Cer <=> GDP + VI2Fuc-nLc6 (R06035, EC 2.4.1.69). Catalysed by galactoside 2-L-fucosyltransferase 1/2: 132714121, 132718384, 132719141, 132731407, 132737299, 132737569, 132739401, 132744264, 132749977, 132754589, 132755520, 132757785, 132758061, 132758307.
nLc6Cer => (Gal)3 (Glc)1 (GlcNAc)3 (Cer)1. UDP-N-acetyl-D-glucosamine + nLc6Cer <=> UDP + G00077 (R06189, EC 2.4.1.150). Catalysed by N-acetyllactosaminide beta-1,6-N-acetylglucosaminyltransferase: 132744760, 132759814.
IV3Gala-nLc4-Cer => Type II B antigen. GDP-L-fucose + IV3Gala-nLc4-Cer <=> GDP + Type II B antigen (R06027, EC 2.4.1.-). Catalysed by galactoside 2-L-fucosyltransferase 1/2: 132714121, 132718384, 132719141, 132731407, 132737299, 132737569, 132739401, 132744264, 132749977, 132754589, 132755520, 132757785, 132758061, 132758307.
Paragloboside => IV2Fuc-nLc4Cer. GDP-L-fucose + Paragloboside <=> GDP + IV2Fuc-nLc4Cer (R06024, EC 2.4.1.69). Catalysed by galactoside 2-L-fucosyltransferase 1/2: 132714121, 132718384, 132719141, 132731407, 132737299, 132737569, 132739401, 132744264, 132749977, 132754589, 132755520, 132757785, 132758061, 132758307.
Sialyl-3-paragloboside => IV3NeuAc,III3Fuc-nLc4Cer. GDP-L-fucose + Sialyl-3-paragloboside <=> GDP + IV3NeuAc,III3Fuc-nLc4Cer (R06075, EC 2.4.1.-). Catalysed by galactoside alpha-1,3-fucosyltransferase 7: 132732141, 132737566, 132759747.
Gal-TypeIIA glycolipid => Type IIIH glycolipid. GDP-L-fucose + Gal-TypeIIA glycolipid <=> GDP + Type IIIH glycolipid (R06031, EC 2.4.1.69). Catalysed by galactoside 2-L-fucosyltransferase 1/2: 132714121, 132718384, 132719141, 132731407, 132737299, 132737569, 132739401, 132744264, 132749977, 132754589, 132755520, 132757785, 132758061, 132758307.
(Gal)4 (GalNAc)1 (Glc)1 (GlcNAc)2 (LFuc)1 (Cer)1 => (Gal)4 (GalNAc)1 (Glc)1 (GlcNAc)2 (LFuc)2 (Cer)1. GDP-L-fucose + G00073 <=> GDP + G00074 (R06041, EC 2.4.1.69). Catalysed by galactoside 2-L-fucosyltransferase 1/2: 132714121, 132718384, 132719141, 132731407, 132737299, 132737569, 132739401, 132744264, 132749977, 132754589, 132755520, 132757785, 132758061, 132758307.
GDP-L-fucose + iso-nLc8Cer <=> GDP + Monofucosyllactoisooctaosylceramide (R06085, EC 2.4.1.69). Catalysed by galactoside 2-L-fucosyltransferase 1/2: 132714121, 132718384, 132719141, 132731407, 132737299, 132737569, 132739401, 132744264, 132749977, 132754589, 132755520, 132757785, 132758061, 132758307.
GDP-L-fucose + Monofucosyllactoisooctaosylceramide <=> GDP + G00079 (R06086, EC 2.4.1.69). Catalysed by galactoside 2-L-fucosyltransferase 1/2: 132714121, 132718384, 132719141, 132731407, 132737299, 132737569, 132739401, 132744264, 132749977, 132754589, 132755520, 132757785, 132758061, 132758307.
GDP-L-fucose + iso-nLc8Cer <=> GDP + Monofucosyllactoisooctaosylceramide (R06089, EC 2.4.1.69). Catalysed by galactoside 2-L-fucosyltransferase 1/2: 132714121, 132718384, 132719141, 132731407, 132737299, 132737569, 132739401, 132744264, 132749977, 132754589, 132755520, 132757785, 132758061, 132758307.
GDP-L-fucose + Monofucosyllactoisooctaosylceramide <=> GDP + G00079 (R06090, EC 2.4.1.69). Catalysed by galactoside 2-L-fucosyltransferase 1/2: 132714121, 132718384, 132719141, 132731407, 132737299, 132737569, 132739401, 132744264, 132749977, 132754589, 132755520, 132757785, 132758061, 132758307.

This pathway is Glycosphingolipid biosynthesis - lacto and neolacto series - Ruditapes philippinarum (Manila clam).
KEGG pathway rphi00601
Class: Metabolism > Glycan biosynthesis and metabolism
